CDP-diacylglycerol biosynthesis in Acetobacter pasteurianus

Class: Phospholipid metabolism. Proteins placed by automatic annotation (unreviewed entries).

Sub-pathway: CDP-diacylglycerol from sn-glycerol 3-phosphate
Step 3 of 3: phosphatidate cytidylyltransferase (EC 2.7.7.41). Genes: cdsA (APE01nite_08480, A0A4Y3TPV0)
  a 1,2-diacyl-sn-glycero-3-phosphate + CTP + H(+) = a CDP-1,2-diacyl-sn-glycerol + diphosphate [RHEA:16229]
